Cysteine Metabolism in Pseudopedobacter saltans DSM 12145
Subsystem of EMBL GEMs Pseudopedobacter saltans DSM 12145, a genome-scale metabolic model of Pseudopedobacter saltans DSM 12145. It holds 11 reactions and 12 genes.
The model file names no subsystems; reactions are grouped by the subsystem or pathway that their identifiers have in BiGG, VMH, KEGG or MetaCyc, so a group may be only a fragment of its pathway.

reaction | equation | compartment | EC | gene rule | PMID
AMPTASECG: Alanyl aminopeptidase (cys-gly) | Cys-Gly + H2O → L-Cysteine + Glycine | cytosol | 3.4.13.18 | WP_013634602.1 or WP_041536997.1 | -
CYSDS: Cysteine Desulfhydrase | L-Cysteine + H2O → Hydrogen sulfide + Ammonium + Pyruvate | cytosol | 4.4.1.8 | WP_013631322.1 | -
CYSS: Cysteine synthase | O-Acetyl-L-serine + Hydrogen sulfide → Acetate + L-Cysteine + H+ | cytosol | 2.5.1.65 | WP_013634684.1 | -
CYSDSF: Cysteine desulfurase | L-Cysteine → L-Alanine + Sulfur | cytosol | - | WP_041536997.1 | -
SADT2: Sulfate adenyltransferase | ATP + GTP + H2O + Sulfate → Adenosine 5'-phosphosulfate + GDP + Phosphate + Diphosphate | cytosol | 2.7.7.4 | WP_013633306.1 or (WP_013631328.1 and WP_013631329.1) | -
ADSK: Adenylyl-sulfate kinase | Adenosine 5'-phosphosulfate + ATP → ADP + H+ + 3'-Phosphoadenylyl sulfate | cytosol | 2.7.1.25 | WP_013633341.1 or (WP_013631328.1 and WP_013631329.1) | -
PAPSR: Phosphoadenylyl-sulfate reductase (thioredoxin) | 3'-Phosphoadenylyl sulfate + Reduced thioredoxin → 2 H+ + Adenosine 3',5'-bisphosphate + Sulfite + Oxidized thioredoxin | cytosol | 1.8.4.8 | WP_013633286.1 | -
BPNT: 3',5'-bisphosphate nucleotidase | H2O + Adenosine 3',5'-bisphosphate → AMP + Phosphate | cytosol | 3.1.3.7 | WP_013631364.1 | -
SERAT: Serine O-acetyltransferase | Acetyl-CoA + L-Serine ⇌ O-Acetyl-L-serine + CoA | cytosol | 2.3.1.30 | WP_013634683.1 or WP_041537120.1 | -
SLCYSS: O-acetyl-L-serine sulfhydrylase | O-Acetyl-L-serine + Thiosulfate → Acetate + S-Sulfo-L-cysteine | cytosol | 2.5.1.47 | WP_013634684.1 | -
SCYSSL: S-sulfo-L-cysteine sulfite lyase | 2 Reduced glutathione + S-Sulfo-L-cysteine → L-Cysteine + Oxidized glutathione + H+ + Sulfite | cytosol | - | - | -